FMN biosynthesis in Domibacillus epiphyticus

Class: Cofactor biosynthesis. Proteins placed by automatic annotation (unreviewed entries).

Sub-pathway: FMN from riboflavin (ATP route)
Step 1 of 1: riboflavin kinase (EC 2.7.1.26); FAD synthase (EC 2.7.7.2). Genes: BTO28_00930 (A0A1V2ACF5)
  riboflavin + ATP = FMN + ADP + H(+) [RHEA:14357]
  FMN + ATP + H(+) = FAD + diphosphate [RHEA:17237]
